L-ascorbate biosynthesis via UDP-alpha-D-glucuronate pathway in Acanthaster planci

Class: Cofactor biosynthesis. Proteins placed by automatic annotation (unreviewed entries).

Sub-pathway: L-ascorbate from UDP-alpha-D-glucuronate
Step 4 of 4: L-gulonolactone oxidase (EC 1.1.3.8). Genes: LOC110982436 (A0A8B7YT98), LOC110990091 (A0A8B7ZYV2)
  L-gulono-1,4-lactone + O2 = L-ascorbate + H2O2 + H(+) [RHEA:32363]
